Pathway: DNA replication - Shewanella chilikensis
KEGG pathway schk03030
Organism: Shewanella chilikensis (Prokaryotes > Bacteria > other Gammaproteobacteria > Shewanella)
Projected from a reference pathway through KEGG orthologs, so not all of it need apply to this organism.
Class: Genetic Information Processing > Replication and repair

## Genes
- GII14_05370: DNA polymerase III subunit epsilon [K02342; EC 2.7.7.7]
- dnaQ (GII14_11985): DNA polymerase III subunit epsilon [K02342; EC 2.7.7.7]
- GII14_13500: 3'-5' exonuclease [K02342; EC 2.7.7.7]
- dnaE (GII14_15380): DNA polymerase III subunit alpha [K02337; EC 2.7.7.7]
- GII14_14385: DNA polymerase III subunit gamma/tau [K02343; EC 2.7.7.7]
- holB (GII14_13130): DNA polymerase III subunit delta' [K02341; EC 2.7.7.7]
- holA (GII14_16730): DNA polymerase III subunit delta [K02340; EC 2.7.7.7]
- GII14_16895: DNA polymerase III subunit chi [K02339; EC 2.7.7.7]
- dnaN (GII14_00010): DNA polymerase III subunit beta [K02338; EC 2.7.7.7]
- dnaB (GII14_03280): replicative DNA helicase [K02314; EC 5.6.2.3]
- GII14_16270: DNA primase [K02316; EC 2.7.7.101]
- ssb (GII14_02385): single-stranded DNA-binding protein [K03111]
- ssb (GII14_05650): single-stranded DNA-binding protein [K03111]
- rnhA (GII14_11990): ribonuclease HI [K03469; EC 3.1.26.4]
- rnhB (GII14_15385): ribonuclease HII [K03470; EC 3.1.26.4]
- polA (GII14_00390): DNA polymerase I [K02335; EC 2.7.7.7]
- ligA (GII14_13550): NAD-dependent DNA ligase LigA [K01972; EC 6.5.1.2]
